# Cholinergic synapse - Tupaia chinensis (Chinese tree shrew)
KEGG pathway tup04725
Organism: Tupaia chinensis (Chinese tree shrew) (Eukaryotes > Animals > Mammals > Scandentia)
Derived from the reference map by orthology, which does not show that the pathway is active here.
Class: Organismal Systems > Nervous system

Interactions and regulation (reference wiring, genes placed by orthology)
- Key: -> activation, -| inhibition, => induced expression, =| repressed expression, --- binding, -+- dissociation, ..> indirect effect, -/- lost interaction, ... state change.
- Calcium cation -> PRKCA/PRKCB/PRKCG
- Acetylcholine -> CHRM2; CHRM4; CHRNA7; CHRM1/CHRM3/CHRM5; CHRM5; CHRM3; CHRM1; CHRNA7 group (CHRNA7, CHRNA4, CHRNB2, CHRNA3, CHRNB4, CHRNA6)
- CHRM2 -> GNAI2 group (GNAI2, GNAI3, GNAI1, GNAO1, GNB1, GNB2, GNB3, GNB5, GNG2, GNG3, GNG4, GNG7, GNG8, GNG11, GNG12, GNG13, GNGT1, GNGT2, 102467951 [GNG5])
- GNAI2 group -| CACNA1A/CACNA1B
- CHRM4 -> GNAI2 group
- CHRM1 -> GNAQ/GNA11
- GNAQ/GNA11 -> PLCB3 group (PLCB3, PLCB4, PLCB1, PLCB2)
- PLCB3 group -> D-myo-Inositol 1,4,5-trisphosphate; Diacylglycerol
- Diacylglycerol -> PRKCA/PRKCB/PRKCG
- D-myo-Inositol 1,4,5-trisphosphate -> ITPR1/ITPR2/ITPR3
- CHRM3 -> GNAQ/GNA11
- CHRM5 -> GNAQ/GNA11
- GNAI2 group -> KCNJ3/KCNJ6; PIK3CG/PIK3R5/PIK3R6
- GNAI2 group -| ADCY1 group (ADCY1, ADCY2, ADCY3, ADCY4, ADCY5, ADCY6, ADCY7, ADCY8, ADCY9)
- PIK3CG/PIK3R5/PIK3R6 -> HRAS/KRAS/NRAS (indirect effect)
- HRAS/KRAS/NRAS -> MAP2K1 (indirect effect)
- MAP2K1 -> MAPK3/MAPK1 (phosphorylation)
- MAPK3/MAPK1 -> FOS
- ADCY1 group -> 3',5'-Cyclic AMP
- 3',5'-Cyclic AMP -> PRKACA/PRKACB
- PRKACA/PRKACB -> Sodium cation/Calcium cation
- PRKACA/PRKACB -> ADCY1 group
- PRKACA/PRKACB -> MAPK3/MAPK1 (indirect effect)
- Sodium cation/Calcium cation -> CAMK2B group (CAMK2B, CAMK2D, CAMK2A, CAMK2G, CAMK4); FYN
- FYN -> PIK3CA group (PIK3CA, PIK3CD, PIK3CB, PIK3R2, PIK3R3, PIK3R1, 106736453 [PIK3CA_B_D])
- PIK3CA group -> AKT2/AKT3/AKT1 (phosphorylation)
- AKT2/AKT3/AKT1 -> BCL2
- CAMK2B group -> MAPK3/MAPK1 (indirect effect)
- MAPK3/MAPK1 -> CREB1 group (CREB1, ATF4, CREB3, CREB3L2, CREB3L3, CREB3L1, CREB3L4, CREB5, 102468245 [CREB3]) (indirect effect)
- CHRNA7 group -> JAK2
- JAK2 -> PIK3CA group

Genes
- CHAT (102490742): choline O-acetyltransferase [K00623; EC 2.3.1.6]
- PIK3CA (102483329): phosphatidylinositol 4,5-bisphosphate 3-kinase catalytic subunit alpha isoform [K00922; EC 2.7.1.153]
- PIK3CD (102500530): phosphatidylinositol-4,5-bisphosphate 3-kinase catalytic subunit delta [K00922; EC 2.7.1.153]
- PIK3CB (102502163): phosphatidylinositol-4,5-bisphosphate 3-kinase catalytic subunit beta [K00922; EC 2.7.1.153]
- 106736453: phosphatidylinositol 4,5-bisphosphate 3-kinase catalytic subunit alpha isoform-like [K00922; EC 2.7.1.153]
- ACHE (102479743): acetylcholinesterase (Cartwright blood group) [K01049; EC 3.1.1.7]
- BCL2 (102474592): BCL2, apoptosis regulator [K02161]
- PIK3R2 (102469401): phosphoinositide-3-kinase regulatory subunit 2 [K02649]
- PIK3R3 (102484444): phosphoinositide-3-kinase regulatory subunit 3 [K02649]
- PIK3R1 (102484500): phosphoinositide-3-kinase regulatory subunit 1 [K02649]
- PRKCA (102495954): protein kinase C alpha [K02677; EC 2.7.11.13]
- HRAS (102493230): HRas proto-oncogene, GTPase [K02833]
- CHRM1 (102486224): cholinergic receptor muscarinic 1 [K04129]
- CHRM2 (102470522): cholinergic receptor muscarinic 2 [K04130]
- CHRM3 (102488209): cholinergic receptor muscarinic 3 [K04131]
- CHRM4 (102499516): muscarinic acetylcholine receptor M4 [K04132]
- CHRM5 (102494421): cholinergic receptor muscarinic 5 [K04133]
- CACNA1A (102473903): calcium voltage-gated channel subunit alpha1 A [K04344]
- PRKACA (102478525): protein kinase cAMP-activated catalytic subunit alpha [K04345; EC 2.7.11.11]
- PRKACB (102502506): protein kinase cAMP-activated catalytic subunit beta [K04345; EC 2.7.11.11]
- GNG12 (102501535): G protein subunit gamma 12 [K04347]
- MAP2K1 (102476496): mitogen-activated protein kinase kinase 1 [K04368; EC 2.7.12.2]
- MAPK3 (102483057): mitogen-activated protein kinase 3 [K04371; EC 2.7.11.24]
- MAPK1 (102496453): mitogen-activated protein kinase 1 [K04371; EC 2.7.11.24]
- ATF4 (102478154): activating transcription factor 4 [K04374]
- FOS (102491199): Fos proto-oncogene, AP-1 transcription factor subunit [K04379]
- JAK2 (102502106): Janus kinase 2 [K04447; EC 2.7.10.2]
- AKT2 (102472172): AKT serine/threonine kinase 2 [K04456; EC 2.7.11.1]
- AKT3 (102474297): AKT serine/threonine kinase 3 [K04456; EC 2.7.11.1]
- AKT1 (102492771): AKT serine/threonine kinase 1 [K04456; EC 2.7.11.1]
- CAMK2B (102472689): calcium/calmodulin dependent protein kinase II beta [K04515; EC 2.7.11.17]
- CAMK2D (102482912): calcium/calmodulin dependent protein kinase II delta [K04515; EC 2.7.11.17]
- CAMK2A (102494625): calcium/calmodulin dependent protein kinase II alpha [K04515; EC 2.7.11.17]
- CAMK2G (102503259): calcium/calmodulin dependent protein kinase II gamma [K04515; EC 2.7.11.17]
- GNAO1 (102483059): G protein subunit alpha o1 [K04534]
- GNB1 (102482352): G protein subunit beta 1 [K04536]
- GNB2 (102484212): G protein subunit beta 2 [K04537]
- GNB5 (102487568): G protein subunit beta 5 [K04539]
- GNG3 (102494820): G protein subunit gamma 3 [K04540]
- GNG4 (102493758): G protein subunit gamma 4 [K04541]
- 102467951: guanine nucleotide-binding protein G(I)/G(S)/G(O) subunit gamma-5 [K04542]
- GNG7 (102476928): G protein subunit gamma 7 [K04543]
- GNG8 (102493874): G protein subunit gamma 8 [K04544]
- GNG11 (102492339): G protein subunit gamma 11 [K04546]
- GNG13 (102476704): G protein subunit gamma 13 [K04547]
- GNGT1 (102491914): G protein subunit gamma transducin 1 [K04548]
- GNGT2 (102495706): G protein subunit gamma transducin 2 [K04549]
- GNAI2 (102475420): G protein subunit alpha i2 [K04630]
- GNAI3 (102476737): G protein subunit alpha i3 [K04630]
- GNAI1 (102479323): G protein subunit alpha i1 [K04630]
- GNAQ (102468263): G protein subunit alpha q [K04634]
- GNA11 (102479071): G protein subunit alpha 11 [K04635]
- CHRNA3 (102481051): cholinergic receptor nicotinic alpha 3 subunit [K04805]
- CHRNA4 (102468888): cholinergic receptor nicotinic alpha 4 subunit [K04806]
- CHRNA6 (102497736): cholinergic receptor nicotinic alpha 6 subunit [K04808]
- CHRNA7 (102493539): cholinergic receptor nicotinic alpha 7 subunit [K04809]
- CHRNB2 (102484767): cholinergic receptor nicotinic beta 2 subunit [K04813]
- CHRNB4 (102480621): cholinergic receptor nicotinic beta 4 subunit [K04815]
- CACNA1B (102498317): calcium voltage-gated channel subunit alpha1 B [K04849]
- CACNA1D (102484770): calcium voltage-gated channel subunit alpha1 D [K04851]
- CACNA1F (102482779): calcium voltage-gated channel subunit alpha1 F [K04853]
- CACNA1S (102481015): calcium voltage-gated channel subunit alpha1 S [K04857]
- KCNQ1 (102500494): potassium voltage-gated channel subfamily Q member 1 [K04926]
- KCNQ2 (102469302): potassium voltage-gated channel subfamily Q member 2 [K04927]
- KCNQ3 (102483536): potassium voltage-gated channel subfamily Q member 3 [K04928]
- KCNQ4 (102496820): potassium voltage-gated channel subfamily Q member 4 [K04929]
- KCNQ5 (102473572): potassium voltage-gated channel subfamily Q member 5 [K04930]
- ITPR1 (102473622): inositol 1,4,5-trisphosphate receptor type 1 [K04958]
- ITPR2 (102482868): inositol 1,4,5-trisphosphate receptor type 2 [K04959]
- ITPR3 (102475587): inositol 1,4,5-trisphosphate receptor type 3 [K04960]
- KCNJ2 (102498964): potassium voltage-gated channel subfamily J member 2 [K04996]
- KCNJ3 (102500280): potassium voltage-gated channel subfamily J member 3 [K04997]
- KCNJ4 (102492861): potassium voltage-gated channel subfamily J member 4 [K04998]
- KCNJ6 (102502044): potassium voltage-gated channel subfamily J member 6 [K05000]
- KCNJ12 (102498995): potassium voltage-gated channel subfamily J member 12 [K05005]
- KCNJ14 (102479236): potassium voltage-gated channel subfamily J member 14 [K05007]
- FYN (102498676): FYN proto-oncogene, Src family tyrosine kinase [K05703; EC 2.7.10.2]
- PLCB3 (102472532): phospholipase C beta 3 [K05858; EC 3.1.4.11]
- PLCB4 (102476196): phospholipase C beta 4 [K05858; EC 3.1.4.11]
- PLCB1 (102477438): phospholipase C beta 1 [K05858; EC 3.1.4.11]
- PLCB2 (102492903): phospholipase C beta 2 [K05858; EC 3.1.4.11]
- CAMK4 (102479520): calcium/calmodulin dependent protein kinase IV [K05869; EC 2.7.11.17]
- CREB1 (102500092): cAMP responsive element binding protein 1 [K05870]
- GNB3 (102503265): G protein subunit beta 3 [K07825]
- GNG2 (102490695): G protein subunit gamma 2 [K07826]
- KRAS (102500069): KRAS proto-oncogene, GTPase [K07827]
- NRAS (102496534): neuroblastoma RAS viral oncogene homolog [K07828]
- ADCY1 (102468873): adenylate cyclase 1 [K08041; EC 4.6.1.1]
- ADCY2 (102492353): adenylate cyclase 2 [K08042; EC 4.6.1.1]
- ADCY3 (102477532): adenylate cyclase 3 [K08043; EC 4.6.1.1]
- ADCY4 (102490273): adenylate cyclase 4 [K08044; EC 4.6.1.1]
- ADCY5 (102490639): adenylate cyclase 5 [K08045; EC 4.6.1.1]
- ADCY6 (102468478): adenylate cyclase 6 [K08046; EC 4.6.1.1]
- ADCY7 (102496578): adenylate cyclase 7 [K08047; EC 4.6.1.1]
- ADCY8 (102472317): adenylate cyclase 8 [K08048; EC 4.6.1.1]
- ADCY9 (102477344): adenylate cyclase 9 [K08049; EC 4.6.1.1]
- CREB5 (102487006): cAMP responsive element binding protein 5 [K09047]
- 102468245: cyclic AMP-responsive element-binding protein 3-like [K09048]
- CREB3 (102469074): cAMP responsive element binding protein 3 [K09048]
- CREB3L2 (102471928): cAMP responsive element binding protein 3 like 2 [K09048]
- CREB3L3 (102484102): cAMP responsive element binding protein 3 like 3 [K09048]
- CREB3L1 (102491362): cAMP responsive element binding protein 3 like 1 [K09048]
- CREB3L4 (102494703): cAMP responsive element binding protein 3 like 4 [K09048]
- SLC5A7 (102490600): solute carrier family 5 member 7 [K14387]
- SLC18A3 (102491448): solute carrier family 18 member A3 [K14636]
- PRKCB (102469271): protein kinase C beta [K19662; EC 2.7.11.13]
- PRKCG (102497204): protein kinase C gamma [K19663; EC 2.7.11.13]
- PIK3CG (102472442): phosphatidylinositol-4,5-bisphosphate 3-kinase catalytic subunit gamma [K21289; EC 2.7.1.153]
- PIK3R5 (102470324): phosphoinositide-3-kinase regulatory subunit 5 [K21290]
- PIK3R6 (102485065): phosphoinositide-3-kinase regulatory subunit 6 [K21290]
